Nitrogen metabolism - Xenorhabdus sp. TH1
KEGG pathway xet00910
Organism: Xenorhabdus sp. TH1 (Prokaryotes > Bacteria > Enterobacteria > Xenorhabdus)
Projected from a reference pathway through KEGG orthologs, so not all of it need apply to this organism.
Only part of this genome's gene assignments is listed here.
Class: Metabolism > Energy metabolism

## Reactions
* Ammonia => L-Glutamine. ATP + L-Glutamate + Ammonia <=> ADP + Orthophosphate + L-Glutamine (R00253, EC 6.3.1.2). Catalysed by glutamine synthetase: glnA (WDV74_00775).
* L-Glutamate <=> Ammonia. L-Glutamate + NADP+ + H2O <=> 2-Oxoglutarate + Ammonia + NADPH + H+ (R00248, EC 1.4.1.13, 1.4.1.4). Catalysed by glutamate dehydrogenase (NADP+): gdhA (WDV74_00360); glutamate synthase (NADPH) large chain: gltB (WDV74_01960).
* L-Glutamine => L-Glutamate. 2 L-Glutamate + NADP+ <=> L-Glutamine + 2-Oxoglutarate + NADPH + H+ (R00114, EC 1.4.1.13). Catalysed by glutamate synthase (NADPH) large chain: gltB.
